Lipopolysaccharide Biosynthesis / Recycling in Beijerinckia mobilis UQM 1969
Subsystem of EMBL GEMs Beijerinckia mobilis UQM 1969, a genome-scale metabolic model of Beijerinckia mobilis UQM 1969. It holds 4 reactions.
The model file names no subsystems; reactions are grouped by the subsystem or pathway that their identifiers have in BiGG, VMH, KEGG or MetaCyc, so a group may be only a fragment of its pathway.

1. Galactosyltransferase LPS O antigen biosynthesis (OGLT)
   Undecaprenyl phosphate + UDPgalactose -> UMP + Undecaprenyl-diphosphate-galactose  (cytosol)

2. Rhamnosyl transferase LPS O antigen biosynthesis (ORLT)
   DTDP-L-rhamnose + Undecaprenyl-diphosphate-galactose -> DTDP + H+ + Undecaprenyl-diphosphate-galactose-rhamnose  (cytosol)

3. Mannosyl transferase LPS O antigen biosynthesis (OMLT)
   GDP-D-mannose + Undecaprenyl-diphosphate-galactose-rhamnose -> GDP + H+ + Undecaprenyl-diphosphate-galactose-rhamnose-mannose  (cytosol)

4. Abequosyl transferase LPS O antigen biosynthesis (OALT)
   Undecaprenyl-diphosphate-galactose-rhamnose-mannose + CDP-abequose -> CDP + H+ + Undecaprenyl diphosphate galactose-rhamnose-mannose-abequose  (cytosol)